Organism: Marchantia polymorpha
Source: MapMan bin assignment (MapMan store resource 538)

Genes assigned to this bin (1):
- mapoly0101s0045

MapMan bin: RNA processing > RNA homeostasis > NMD Nonsense-Mediated Decay > SMG1C protein kinase complex > kinase component SMG1
Identifier: 16.4.6.2.1
Parent bin: RNA processing > RNA homeostasis > NMD Nonsense-Mediated Decay > SMG1C protein kinase complex
